# Phenylalanine metabolism - Tahibacter amnicola
KEGG pathway tamn00360
Organism: Tahibacter amnicola (Prokaryotes > Bacteria > other Gammaproteobacteria > Tahibacter)
Derived from the reference map by orthology, which does not show that the pathway is active here.
Class: Metabolism > Amino acid metabolism

Reactions:
* trans-Cinnamate => cis-3-(3-Carboxyethenyl)-3,5-cyclohexadiene-1,2-diol. trans-Cinnamate + Oxygen + NADH + H+ <=> cis-3-(3-Carboxyethenyl)-3,5-cyclohexadiene-1,2-diol + NAD+ (R06783, EC 1.14.12.19). Catalysed by 3-phenylpropionate/trans-cinnamate dioxygenase ferredoxin component: N4264_20840.
* Phenylpropanoate => cis-3-(Carboxy-ethyl)-3,5-cyclo-hexadiene-1,2-diol. Phenylpropanoate + Oxygen + NADH + H+ <=> cis-3-(Carboxy-ethyl)-3,5-cyclo-hexadiene-1,2-diol + NAD+ (R06782, EC 1.14.12.19). Catalysed by 3-phenylpropionate/trans-cinnamate dioxygenase ferredoxin component: N4264_20840.
* Phenylpyruvate <=> L-Phenylalanine. L-Phenylalanine + 2-Oxoglutarate <=> Phenylpyruvate + L-Glutamate (R00694, EC 2.6.1.1, 2.6.1.9). Catalysed by aspartate aminotransferase: N4264_21800; histidinol-phosphate aminotransferase: hisC (N4264_18000), hisC (N4264_20535).
* D-Phenylalanine => Phenylpyruvate. D-Phenylalanine + H2O + Quinone <=> Phenylpyruvate + Ammonia + Hydroquinone (R01374, EC 1.4.5.1). Catalysed by D-amino-acid dehydrogenase: N4264_08610.
* Phenylpyruvate => 2-Hydroxyphenylacetate. Phenylpyruvate + Oxygen <=> 2-Hydroxyphenylacetate + CO2 (R01372, EC 1.13.11.27). Catalysed by 4-hydroxyphenylpyruvate dioxygenase: hppD (N4264_06015).
* L-Phenylalanine => N-Acetyl-L-phenylalanine. Acetyl-CoA + L-Phenylalanine <=> CoA + N-Acetyl-L-phenylalanine (R00693, EC 2.3.1.53). Catalysed by L-phenylalanine/L-methionine N-acetyltransferase: N4264_12955.
* Phenethylamine <=> Phenylacetaldehyde. Phenethylamine + Oxygen + H2O <=> Phenylacetaldehyde + Ammonia + Hydrogen peroxide (R02613, EC 1.4.3.4). Catalysed by monoamine oxidase: N4264_03875.
* L-Phenylalanine => L-Tyrosine. Tetrahydrobiopterin + L-Phenylalanine + Oxygen <=> Dihydrobiopterin + L-Tyrosine + H2O (R01795, EC 1.14.16.1). Catalysed by phenylalanine-4-hydroxylase: phhA (N4264_01690).
